L-threonine degradation via oxydo-reductase pathway in Xenorhabdus koppenhoeferi

Class: Amino-acid degradation. Proteins placed by automatic annotation (unreviewed entries).

Sub-pathway: glycine from L-threonine
Step 1 of 2: L-threonine 3-dehydrogenase (EC 1.1.1.103). Genes: tdh (SAMN05421784_12714, A0A1I7J4Q4)
  L-threonine + NAD(+) = (2S)-2-amino-3-oxobutanoate + NADH + H(+) [RHEA:13161]
Step 2 of 2: glycine C-acetyltransferase (EC 2.3.1.29). Genes: kbl (SAMN05421784_12715, A0A1I7J4R9)
  glycine + acetyl-CoA = (2S)-2-amino-3-oxobutanoate + CoA [RHEA:20736]
